Alpha-ribazole biosynthesis in Nonomuraea terrae

Class: Nucleoside biosynthesis. Proteins placed by automatic annotation (unreviewed entries).

Sub-pathway: alpha-ribazole from 5,6-dimethylbenzimidazole
Step 1 of 2: nicotinate-nucleotide--dimethylbenzimidazole phosphoribosyltransferase (EC 2.4.2.21). Genes: cobT (E1286_23740, A0A4R4YKS0)
  5,6-dimethylbenzimidazole + nicotinate beta-D-ribonucleotide = alpha-ribazole 5'-phosphate + nicotinate + H(+) [RHEA:11196]
